Organism: Brassica rapa ssp. Pekinensis
Source: ChinesecabbageCyc enzyme list, placed on PMN pathways by enzyme name (computationally predicted pathway/genome database)

Reaction steps:
1. a (2R,3S,4S)-leucoanthocyanidin + 2-oxoglutarate + dioxygen => a (4S)- 2,3-dehydroflavan-3,4-diol + succinate + CO2 + H2O (EC 1.14.20.4)
   enzyme: Anthocyanidin synthase, encoded by BRAA03G019900.3.5C, BRAA03G051420.3.5C, BRAA04G028250.3.5C, BRAA05G036710.3.5C, BRAA10G012480.3.5C, BRAA01G013500.3.5C, BRAA01G020600.3.5C, BRAA01G040900.3.5C, BRAA02G001820.3.5C, BRAA03G002240.3.5C
2. a (4S)- 2,3-dehydroflavan-3,4-diol + H+ => an anthocyanidin with a 3-hydroxy group + H2O (spontaneous)
3. UDP-α-D-glucose + an anthocyanidin with a 3-hydroxy group => an anthocyanidin-3-O-β-D-glucoside + UDP + H+ (EC 2.4.1.115)
   enzyme: anthocyanidin 3-O-glucosyltransferase, encoded by BRAA01G002030.3.5C, BRAA06G030880.3.5C, BRAA07G002140.3.5C, BRAA02G006930.3.5C

Genes (14): BRAA03G019900.3.5C, BRAA03G051420.3.5C, BRAA04G028250.3.5C, BRAA05G036710.3.5C, BRAA10G012480.3.5C, BRAA01G013500.3.5C, BRAA01G020600.3.5C, BRAA01G040900.3.5C, BRAA02G001820.3.5C, BRAA03G002240.3.5C, BRAA01G002030.3.5C, BRAA06G030880.3.5C, BRAA07G002140.3.5C, BRAA02G006930.3.5C

This is the pathway anthocyanin biosynthesis

Identifier: PWY-5125
Synonyms: cyanidin 3-O-glucoside biosynthesis
Pathway class: Anthocyanin Biosynthesis
Linked pathways: leucopelargonidin and leucocyanidin biosynthesis; (2R,3S,4S)-leucopelargonidin -> leucopelargonidin and leucocyanidin biosynthesis; (2R,3S,4S)-leucocyanidin -> leucopelargonidin and leucocyanidin biosynthesis
Evidence in the reference record: experimental
References: PMID 11130659, 14561507, 16084717, 15282635, 12828368, 11960739, 11820759, 14552794, 16106293, 11796114, 16494872, 10074715, 11316805, 12240335, 15647808, 15807784, 8819318, 11743081, 3970546, 16464150, 15882656, 12586894, 10938372, 14675436, 11117881, 12789508, 15860424

Summary (from the reference record of this pathway):
General background: Anthocyanins are water-soluble, secondary plant products that constitute a major subgroup (about 15 to 20%) of flavonoids. Almost all vascular plants possess basic anthocyanins such as pelargonidin-3-O-glucoside and cyaniding-3-O-glucoside (this pathway) responsible for the red to magenta coloration of flowers and fruits and delphinidin-3-O-glucoside (anthocyanin biosynthesis (delphinidin 3-O-glucoside)) introducing blue tones to the floral organs of plants [PMID 11130659]. Anthocyanins play important roles as pigments of flowers and fruits in numerous plants across the plant kingdom to attract insects for pollination and act as protectants against UV-B irradiation [PMID 14561507]. They also exhibit anti-oxidant activities and therefore may serve as potential anticancer [PMID 16084717] and anti-arteriosclerosis compounds in human health [PMID 15282635] [PMID 12828368] [PMID 11960739]. Anthocyanines constitute biological active metabolites that also modulate inter-species relationships being intimately connected with the co-existence of plants with, e.g. insects, mammals, and birds [PMID 11820759]. About the pathway: Enzymes: The crucial step in this pathway is the oxidation of leucoanthocyanidins to generate respective cyanidins. Despite of intensive research over the last years (e.g. [PMID 14552794] [PMID 16106293]) this enzymatic step is still not completely understood and requires further study. Anthocyanidin synthase (ANS), a 2-oxoglutarate iron-dependent oxygenase, catalyzes the penultimate step in the biosynthesis of the anthocyanin class of flavonoids [PMID 11796114]. Anthocyanidin synthase catalyzes the in vitro conversion of leucoanthocyanidins to dihydroflavonol and flavonol intermediates (cis- and trans-isoforms) and to a minor degree anthocyanidins. In addition, (+)-catechin was found to be accepted by the ANS forming a 4,4-dimer of the oxidized (+)-catechin [PMID 16494872]. The formation of colored anthocyanidins such as pelargonidin and cyanidin from colorless leucoanthocyanidins (leucopelargonidin, leucocyanidin) was detected by the ANS-catalyzed reaction in the presence of ferrous ion, 2-oxoglutarate and ascorbate, being followed by acidification with HCI [PMID 10074715]. It has been shown that recombinant ANSs from several model plant species, snapdragon, petunia, torenia, and maize, catalyze the formation of anthocyanidins in vitro through a 2-oxoglutarate-dependent oxidation of corresponding leucoanthocyanidins [PMID 11316805]. Assuming that the site of initial oxidation is the same for anthocyanidin and dihydroflavonol formation, evidence is presented for initial oxidation at the C-3 position of the flavonoid C-ring and for two bifurcating steps during catalysis by anthocyanidin synthase [PMID 12240335]. It is assumed that the anthocyanidin synthase proceeds via stereospecific hydroxylation at the C-3 atom of the leucocyanidins which furthermore spontaneously dehydrate and finally form stable isomers, i.e. anthocyanidin pseudobase (3-flaven-2,3-diol). The other enzyme of the pathway, UDPG: flavonoid 3-O-glucosyltransferase (3-UGT) is considered as a final enzyme necessary for producing the earliest stable anthocyanin molecules in plant cells. Glucosylation is one of the most prominent modifications of compounds involved in plant secondary metabolism and often represents final steps within a pathway [PMID 15647808]. Flavonoid 3-O-glucosyltransferases catalyzing red to magenta colored anthocyanins have been identified in many plant genera such as Arabidopsis [PMID 15807784] and Gentiana [PMID 8819318]. Regulation: The flavonoid biosynthetic pathway belongs to one of the most intensely studied areas of plant secondary metabolism [PMID 11743081] and provides probably the best-investigated regulatory system in plants [PMID 15860424]. It has long been suggested that enzymes involved in the phenylpropanoid and flavonoid pathweay form multienzyme complexes that channel substrates towards required metabolic routes and entail a complex regulation [PMID 3970546]. Anthocyanin and proanthocyanin biosynthesis is basically regulated by transcription factors with MYB or helix-loop-helix (HLH) domains and a WD40 protein. Those proteins are able to mutually interact in response to the demand of the plant resulting in the activation of corresponding structural pigmentation genes [PMID 16464150] [PMID 15882656] [PMID 12586894]. Little is known so far what regulates the regulators, but light and plant hormones have been established to be central to the expression of anthocyanin biosynthetic genes [PMID 16464150]. Transport: Anthocyanins are known to be accumulated in vacuoles where the acidic environment finally causes the alteration from colorless to colored pigments. A growing body of evidence specifies that flavonoid synthesis takes place in the cytoplasm indicating that a transport step is involved in the overall biosynthesis scheme [PMID 16464150]. Genes encoding glutathione S-transferases (GST's) linked to the sequestration of anthocyanins into the tonoplast have been found in Petunia (AN9) [PMID 10938372], carnation [PMID 12789508] and Arabidopsis (TT19) [PMID 14675436]. Besides transporters that bind to certain anthocyanins and carry them to the vacuole special intravacuolar bodies, i.e. anthocyanic vacuolar inclusions (AVIs) have been found to be involved in the transport and/or accumulation of anthocyanins. They appear to serve as anthocyanin traps concentrating the pigments (preferentially anthocyanidin 3,5-diglycosides) to a proteinaceous matrix [PMID 11117881].
